RNA processing > RNA export
Cucumis sativus, MapMan bin assignment (MapMan store resource 536)

Identifier: 16.3
Parent bin: RNA processing
Child terms with annotated genes: RNA processing > RNA export > receptor-mediated nuclear transport (6); RNA processing > RNA export > TREX/THO ribonucleoparticle (RNP) trafficking complex (16); RNA processing > RNA export > TREX-2 ribonucleoparticle (RNP) trafficking complex (7); RNA processing > RNA export > mRNA export regulation (4)

RNA processing > RNA export > receptor-mediated nuclear transport (6):
csav3_1g000590 csav3_1g043080 csav3_2g004460 csav3_4g010150 csav3_6g006070 csav3_7g034420

RNA processing > RNA export > TREX/THO ribonucleoparticle (RNP) trafficking complex (16):
- csav3_1g033610
- csav3_1g040620
- csav3_2g032030
- csav3_2g036420
- csav3_3g004360
- csav3_3g020960
- csav3_3g035320
- csav3_4g006640
- csav3_4g024450
- csav3_4g034360
- csav3_5g012550
- csav3_5g023770
- csav3_5g027880
- csav3_6g016220
- csav3_6g017140
- csav3_6g050080

RNA processing > RNA export > TREX-2 ribonucleoparticle (RNP) trafficking complex (7):
- csav3_1g008390
- csav3_2g001490
- csav3_2g016880
- csav3_3g013900
- csav3_5g006520
- csav3_5g029320
- csav3_6g031560

RNA processing > RNA export > mRNA export regulation (4):
- csav3_3g036440
- csav3_5g020030
- csav3_5g029430
- csav3_5g030790
